A KEGG organism pathway
Organism: Streptococcus parasanguinis ATCC 15912 (Prokaryotes > Bacteria > Bacilli > Streptococcus)
Derived from the reference map by orthology, which does not show that the pathway is active here.

Genes:
- recJ (HMPREF0833_10790): single-stranded-DNA-specific exonuclease RecJ [K07462; EC 3.1.-.-]
- HMPREF0833_11136: single-strand binding family protein [K03111]
- HMPREF0833_11674: single-strand binding family protein [K03111]
- recF (HMPREF0833_11465): DNA replication and repair protein RecF [K03629]
- recO (HMPREF0833_11500): DNA repair protein RecO [K03584]
- recR (HMPREF0833_10156): recombination protein RecR [K06187]
- recA (HMPREF0833_11402): RecA protein [K03553]
- polA (HMPREF0833_11582): DNA-directed DNA polymerase [K02335; EC 2.7.7.7]
- ruvA (HMPREF0833_11406): Holliday junction DNA helicase RuvA [K03550]
- ruvB (HMPREF0833_11524): Holliday junction DNA helicase RuvB [K03551; EC 5.6.2.4]
- recG (HMPREF0833_11101): ATP-dependent DNA helicase RecG [K03655; EC 5.6.2.4]
- HMPREF0833_11221: helicase, RecD/TraA family [K03581; EC 3.1.11.5]
- HMPREF0833_10248: DNA polymerase III, alpha subunit [K02337; EC 2.7.7.7]
- polC (HMPREF0833_11769): DNA polymerase III, alpha subunit, Gram-positive type [K03763; EC 2.7.7.7]
- dnaN (HMPREF0833_11476): DNA polymerase III, beta subunit [K02338; EC 2.7.7.7]
- dnaX (HMPREF0833_10765): DNA polymerase III, subunit gamma and tau [K02343; EC 2.7.7.7]
- holA (HMPREF0833_10176): DNA polymerase III, delta subunit [K02340; EC 2.7.7.7]
- HMPREF0833_10958: DNA polymerase III, delta' subunit [K02341; EC 2.7.7.7]
- dnaQ (HMPREF0833_11239): DNA polymerase III, epsilon subunit [K02342; EC 2.7.7.7]
- priA (HMPREF0833_12012): primosomal protein N' [K04066; EC 5.6.2.4]

This pathway is Homologous recombination - Streptococcus parasanguinis ATCC 15912.
KEGG pathway scp03440
Class: Genetic Information Processing > Replication and repair
